DNA replication in Ramlibacter tataouinensis

Class: Genetic information processing. Proteins placed by automatic annotation (unreviewed entries).

Member: ribonucleoside-diphosphate reductase (EC 1.17.4.1). Genes: UC35_08515 (A0A127JSP4), UC35_08510 (A0A127JXX8)
  a 2'-deoxyribonucleoside 5'-diphosphate + [thioredoxin]-disulfide + H2O = a ribonucleoside 5'-diphosphate + [thioredoxin]-dithiol [RHEA:23252]
